Teichoic acid biosynthesis in Desulfuribacillus alkaliarsenatis

Class: Cell wall biogenesis. Proteins placed by automatic annotation (unreviewed entries).

Member: N-acetylglucosaminyldiphosphoundecaprenol N-acetyl-beta-D-mannosaminyltransferase (EC 2.4.1.187). Genes: BHF68_14505 (A0A1E5G3I8)
  UDP-N-acetyl-alpha-D-mannosamine + N-acetyl-alpha-D-glucosaminyl-di-trans,octa-cis-undecaprenyl diphosphate = N-acetyl-beta-D-mannosaminyl-(1->4)-N-acetyl-alpha-D-glucosaminyl di-trans,octa-cis-undecaprenyl diphosphate + UDP + H(+) [RHEA:16053]
